# Solute transport > carrier-mediated transport > BART superfamily > BASS family > small solute transporter (BASS)

Organism: Eucalyptus grandis
Source: MapMan bin assignment (PLAZA 5.0)

Genes assigned to this bin (2):
- LOC104421720 (probable sodium/metabolite cotransporter BASS4, chloroplastic)
- LOC104433991 (probable sodium/metabolite cotransporter BASS4, chloroplastic)

Identifier: 24.2.5.1.2
Parent bin: Solute transport > carrier-mediated transport > BART superfamily > BASS family
